GDP-mannose biosynthesis

Organism: Solanum lycopersicum
Source: TomatoCyc table of 20230103 (computationally predicted pathway/genome database)

Steps:
1. α-D-glucose 6-phosphate <=> β-D-fructofuranose 6-phosphate (EC 5.3.1.9; PGLUCISOM-RXN)
   enzyme: glucose-6-phosphate isomerase, encoded by Solyc04g076090.3, Solyc12g014380.3, Solyc12g161140.1
2. β-D-fructofuranose 6-phosphate <=> D-mannopyranose 6-phosphate (EC 5.3.1.8; MANNPISOM-RXN)
   enzyme: mannose-6-phosphate isomerase, encoded by Solyc02g063220.3, Solyc02g086090.4, Solyc06g060100.3
3. D-mannopyranose 6-phosphate => α-D-mannose 1-phosphate (EC 5.4.2.8; PHOSMANMUT-RXN)
   enzyme: phosphomannomutase, encoded by Solyc04g005030.4, Solyc05g026490.3, Solyc05g046340.2, Solyc05g048760.3, Solyc08g008670.3, Solyc08g076550.3, Solyc08g076560.1
4. H+ + α-D-mannose 1-phosphate + GTP => GDP-α-D-mannose + diphosphate (EC 2.7.7.13; 2.7.7.13-RXN)
   enzyme: mannose-1-phosphate guanylyltransferase, encoded by Solyc03g113790.4, Solyc09g011220.3

Genes (15): GPI1, GPI, Solyc12g161140, Solyc02g063220, Solyc02g086090, Solyc06g060100, Solyc04g005030, Solyc05g026490, Solyc05g046340, PMM, Solyc08g008670, Solyc08g076550, Solyc08g076560, Solyc03g113790, Solyc09g011220

Identifier: PWY-5659
Pathway class: GDP-sugar Biosynthesis
Linked pathways: GDP-α-D-mannose -> GDP-L-fucose biosynthesis I (from GDP-D-mannose)
Evidence in the reference record: experimental

Summary (from the reference record of this pathway):
General Information: Most of the carbon fixed by higher plants is used in the the synthesis of the cell wall. In addition, smaller amounts are also incorporated into a variety of glycosylated molecules, such as glycoproteins, proteoglycans and glycolipids. The enzymes involved in the synthesis of these molecules are known as glycosyltransferases, which utilize nucleoside 5'-diphospho-sugars (also known as or NTP-sugars, sugar nucleotides or nucleotide sugars) as donor substrates. Two of the major points of synthesis of NTP-sugars are the synthesis of UDP-D-glucose and GDP-α-D-mannose, from which most other NTP-sugars are derived. GDP-α-D-mannose is synthesized from α-D-mannose 1-phosphate and GTP by a GDP-mannose pyrophosphorylase. GDP-mannose is a precursor for a number of other GDP-sugars including GDP-L-fucose and GDP-β-L-galactose, the latter being involved in ascorbic acid (vitamin C) biosynthesis (see L-ascorbate biosynthesis I (L-galactose pathway)). Furthermore, GDP-mannose is important for the addition of mannose residues to cell wall molecules [PMID 11226227], as well as a precursor of GDP-fucose (see GDP-L-fucose biosynthesis I (from GDP-D-mannose)), which is used to add fucose residues [PMID 10373113, 11226227].
